A KEGG organism pathway
Organism: Aspergillus fischeri (Eukaryotes > Fungi > Ascomycetes > Eurotiomycetes)
Projected from a reference pathway through KEGG orthologs, so not all of it need apply to this organism.

Reactions:
  (3S)-3-Hydroxyacyl-CoA <=> trans-2,3-Dehydroacyl-CoA. (3S)-3-Hydroxyacyl-CoA <=> trans-2,3-Dehydroacyl-CoA + H2O (R02685, EC 4.2.1.17). Catalysed by enoyl-CoA hydratase: NFIA_086240, NFIA_094670.
  trans-2,3-Dehydroacyl-CoA => Acyl-CoA. Acyl-CoA + NADP+ <=> trans-2,3-Dehydroacyl-CoA + NADPH + H+ (R07162, EC 1.3.1.38). Catalysed by mitochondrial enoyl-[acyl-carrier protein] reductase / trans-2-enoyl-CoA reductase: NFIA_006420.
  (S)-Hydroxyhexanoyl-CoA <=> trans-Hex-2-enoyl-CoA. (S)-Hydroxyhexanoyl-CoA <=> trans-Hex-2-enoyl-CoA + H2O (R04749, EC 4.2.1.17). Catalysed by enoyl-CoA hydratase: NFIA_086240, NFIA_094670.
  trans-Hex-2-enoyl-CoA => Hexanoyl-CoA. trans-Hex-2-enoyl-CoA + NADPH + H+ <=> Hexanoyl-CoA + NADP+ (R06985, EC 1.3.1.38). Catalysed by mitochondrial enoyl-[acyl-carrier protein] reductase / trans-2-enoyl-CoA reductase: NFIA_006420.
  (S)-3-Hydroxyoctanoyl-CoA <=> trans-Oct-2-enoyl-CoA. (S)-3-Hydroxyoctanoyl-CoA <=> trans-Oct-2-enoyl-CoA + H2O (R04746, EC 4.2.1.17). Catalysed by enoyl-CoA hydratase: NFIA_086240, NFIA_094670.
  trans-Oct-2-enoyl-CoA => Octanoyl-CoA. Octanoyl-CoA + NADP+ <=> trans-Oct-2-enoyl-CoA + NADPH + H+ (R03776, EC 1.3.1.38). Catalysed by mitochondrial enoyl-[acyl-carrier protein] reductase / trans-2-enoyl-CoA reductase: NFIA_006420.
  (S)-Hydroxydecanoyl-CoA <=> trans-Dec-2-enoyl-CoA. (S)-Hydroxydecanoyl-CoA <=> trans-Dec-2-enoyl-CoA + H2O (R04744, EC 4.2.1.17). Catalysed by enoyl-CoA hydratase: NFIA_086240, NFIA_094670.
  trans-Dec-2-enoyl-CoA => Decanoyl-CoA. Decanoyl-CoA + NADP+ <=> trans-Dec-2-enoyl-CoA + NADPH + H+ (R04753, EC 1.3.1.38). Catalysed by mitochondrial enoyl-[acyl-carrier protein] reductase / trans-2-enoyl-CoA reductase: NFIA_006420.
  (S)-3-Hydroxydodecanoyl-CoA <=> 2-trans-Dodecenoyl-CoA. (S)-3-Hydroxydodecanoyl-CoA <=> 2-trans-Dodecenoyl-CoA + H2O (R04170, EC 4.2.1.17). Catalysed by enoyl-CoA hydratase: NFIA_086240, NFIA_094670.
  2-trans-Dodecenoyl-CoA => Lauroyl-CoA. Lauroyl-CoA + NADP+ <=> 2-trans-Dodecenoyl-CoA + NADPH + H+ (R03856, EC 1.3.1.38). Catalysed by mitochondrial enoyl-[acyl-carrier protein] reductase / trans-2-enoyl-CoA reductase: NFIA_006420.
  (S)-3-Hydroxytetradecanoyl-CoA <=> trans-Tetradec-2-enoyl-CoA. (S)-3-Hydroxytetradecanoyl-CoA <=> trans-Tetradec-2-enoyl-CoA + H2O (R04740, EC 4.2.1.17). Catalysed by enoyl-CoA hydratase: NFIA_086240, NFIA_094670.
  trans-Tetradec-2-enoyl-CoA => Tetradecanoyl-CoA. Tetradecanoyl-CoA + NADP+ <=> trans-Tetradec-2-enoyl-CoA + NADPH + H+ (R03989, EC 1.3.1.38). Catalysed by mitochondrial enoyl-[acyl-carrier protein] reductase / trans-2-enoyl-CoA reductase: NFIA_006420.
  (S)-3-Hydroxyhexadecanoyl-CoA <=> trans-Hexadec-2-enoyl-CoA. (S)-3-Hydroxyhexadecanoyl-CoA <=> trans-Hexadec-2-enoyl-CoA + H2O (R04738, EC 4.2.1.17). Catalysed by enoyl-CoA hydratase: NFIA_086240, NFIA_094670.
  trans-Hexadec-2-enoyl-CoA => Palmitoyl-CoA. Palmitoyl-CoA + NADP+ <=> trans-Hexadec-2-enoyl-CoA + NADPH + H+ (R01278, EC 1.3.1.38). Catalysed by mitochondrial enoyl-[acyl-carrier protein] reductase / trans-2-enoyl-CoA reductase: NFIA_006420.
  Palmitoyl-CoA => Hexadecanoic acid. Palmitoyl-CoA + H2O <=> CoA + Hexadecanoic acid (R01274, EC 3.1.2.22). Catalysed by palmitoyl-protein thioesterase: NFIA_063220.
  Malonyl-CoA + Very-long-chain acyl-CoA => Very-long-chain 3-oxoacyl-CoA. Very-long-chain acyl-CoA + Malonyl-CoA <=> Very-long-chain 3-oxoacyl-CoA + CO2 + CoA (R10825, EC 2.3.1.199). Catalysed by fatty acid elongase 3: NFIA_039340.
  Very-long-chain 3-oxoacyl-CoA => Very-long-chain (3R)-3-hydroxyacyl-CoA. Very-long-chain (3R)-3-hydroxyacyl-CoA + NADP+ <=> Very-long-chain 3-oxoacyl-CoA + NADPH + H+ (R10826, EC 1.1.1.330). Catalysed by 17beta-estradiol 17-dehydrogenase / very-long-chain 3-oxoacyl-CoA reductase: NFIA_086780.
  Very-long-chain (3R)-3-hydroxyacyl-CoA => Very-long-chain trans-2,3-dehydroacyl-CoA. Very-long-chain (3R)-3-hydroxyacyl-CoA <=> Very-long-chain trans-2,3-dehydroacyl-CoA + H2O (R10827, EC 4.2.1.134). Catalysed by very-long-chain (3R)-3-hydroxyacyl-CoA dehydratase: NFIA_067410, NFIA_105790.
  Very-long-chain trans-2,3-dehydroacyl-CoA => Long-chain acyl-CoA. Very-long-chain acyl-CoA + NADP+ <=> Very-long-chain trans-2,3-dehydroacyl-CoA + NADPH + H+ (R10828, EC 1.3.1.93). Catalysed by very-long-chain enoyl-CoA reductase: NFIA_105330.

This pathway is Fatty acid elongation - Aspergillus fischeri.
KEGG pathway nfi00062
Class: Metabolism > Lipid metabolism

Modules complete in this genome:
  Fatty acid elongation in endoplasmic reticulum (M00415)
